Starch and sucrose metabolism - Nocardiopsis sp. LDBS0036
KEGG pathway nocb00500
Organism: Nocardiopsis sp. LDBS0036 (Prokaryotes > Bacteria > Actinomycetota > Nocardiopsis)
Genes are placed on KEGG's reference pathway by orthology. The organism may not use every step.
Only part of this genome's gene assignments is listed here.
Class: Metabolism > Carbohydrate metabolism

Trehalose biosynthesis, D-glucose-1P => trehalose (module M00565, partly present)
1) D-Glucose 1-phosphate => ADP-glucose. Reaction R00948.
2) ADP-glucose => Amylose. Reaction R02421.
3) Amylose <=> Starch (R02110, EC 2.4.1.18). Catalysed by 1,4-alpha-glucan branching enzyme: glgB (UIS43_22790).
4) Starch => Maltodextrin. Starch + n H2O <=> (n+1) Maltodextrin (R11261, EC 3.2.1.68). Catalysed by isoamylase: glgX (UIS43_07755).
5) Maltodextrin <=> 1-alpha-D-[(1->4)-alpha-D-Glucosyl](n-1)-alpha-D-glucopyranoside (R01824, EC 5.4.99.15). Catalysed by (1->4)-alpha-D-glucan 1-alpha-D-glucosylmutase: treY (UIS43_05020).
6) 1-alpha-D-[(1->4)-alpha-D-Glucosyl](n-1)-alpha-D-glucopyranoside => alpha,alpha-Trehalose. 1-alpha-D-[(1->4)-alpha-D-Glucosyl](n-1)-alpha-D-glucopyranoside + H2O <=> alpha,alpha-Trehalose + Maltodextrin (R11256, EC 3.2.1.141). Catalysed by maltooligosyltrehalose trehalohydrolase: treZ (UIS43_05010).

Further reactions
* D-Glucose 1-phosphate => UDP-glucose. UTP + D-Glucose 1-phosphate <=> Diphosphate + UDP-glucose (R00289, EC 2.7.7.9). Catalysed by UTP--glucose-1-phosphate uridylyltransferase: galU (UIS43_14110).
* Starch => D-Glucose 1-phosphate. Starch + Orthophosphate <=> Amylose + D-Glucose 1-phosphate (R02111, EC 2.4.1.1). Catalysed by 4-alpha-glucanotransferase: malQ (UIS43_10740).
* D-Glucose => D-Glucose 6-phosphate. ATP + D-Glucose <=> ADP + D-Glucose 6-phosphate (R00299, EC 2.7.1.2). Catalysed by glucokinase: UIS43_05440, UIS43_09270, UIS43_21420.
* D-Glucose 6-phosphate <=> D-Fructose 6-phosphate (R00771, EC 5.3.1.9). Catalysed by glucose-6-phosphate isomerase: pgi (UIS43_06555).
* UDP-glucose + D-Glucose 6-phosphate => alpha,alpha'-Trehalose 6-phosphate. UDP-glucose + alpha-D-Glucose 6-phosphate <=> UDP + alpha,alpha'-Trehalose 6-phosphate (R02737, EC 2.4.1.15). Catalysed by trehalose 6-phosphate synthase: UIS43_14695.
* alpha,alpha'-Trehalose 6-phosphate => alpha,alpha-Trehalose. alpha,alpha'-Trehalose 6-phosphate + H2O <=> alpha,alpha-Trehalose + Orthophosphate (R02778, EC 3.1.3.12). Catalysed by trehalose 6-phosphate phosphatase: otsB (UIS43_14720).
* alpha-Maltose 1-phosphate => Amylose. alpha-Maltose 1-phosphate + Amylose(n) <=> Orthophosphate + Amylose(n+2) (R09994, EC 2.4.99.16). Catalysed by starch synthase (maltosyl-transferring): UIS43_22805.
* Cellulose => Cellobiose. Cellulose + H2O <=> Cellulose + Cellobiose (R02886, EC 3.2.1.91). Catalysed by cellulose 1,4-beta-cellobiosidase: UIS43_05880, UIS43_11275.
* Cellobiose => D-Glucose. Cellobiose + H2O <=> 2 D-Glucose (R00306, EC 3.2.1.21). Catalysed by beta-glucosidase: UIS43_19910, UIS43_26870; beta-glucosidase: UIS43_06285, UIS43_09740, UIS43_25785.
* Cellulose => Cellodextrin. Cellulose + H2O <=> Cellulose + Cellodextrin (R11307, EC 3.2.1.4). Catalysed by endoglucanase: UIS43_00560, UIS43_14635, UIS43_16365.
* Cellodextrin => Cellobiose + D-Glucose. Cellodextrin + (n-2) H2O <=> (n-2) D-Glucose + Cellobiose (R02887, EC 3.2.1.21). Catalysed by beta-glucosidase: UIS43_19910, UIS43_26870; beta-glucosidase: UIS43_06285, UIS43_09740, UIS43_25785.
* Cellodextrin <=> Cellobiose (R11308, EC 3.2.1.4, 3.2.1.91). Catalysed by endoglucanase: UIS43_00560, UIS43_14635, UIS43_16365; cellulose 1,4-beta-cellobiosidase: UIS43_05880, UIS43_11275.
* Starch <=> Dextrin + Maltose (R02112, EC 3.2.1.1). Catalysed by alpha-amylase: UIS43_26400; maltose alpha-D-glucosyltransferase / alpha-amylase: treS (UIS43_22800).
* Maltose => D-Glucose. Maltose + H2O <=> 2 D-Glucose (R00028, EC 3.2.1.20). Catalysed by alpha-glucosidase: UIS43_05145, UIS43_10440, UIS43_25200.
* Maltose <=> alpha,alpha-Trehalose (R01557, EC 5.4.99.16). Catalysed by maltose alpha-D-glucosyltransferase / alpha-amylase: treS.
* Maltose => D-Glucose + Amylose. Amylose + n D-Glucose <=> n Maltose (R05196, EC 2.4.1.25). Catalysed by 4-alpha-glucanotransferase: malQ.
* Maltose => alpha-Maltose 1-phosphate. ATP + Maltose <=> ADP + alpha-Maltose 1-phosphate (R09945, EC 2.7.1.175). Catalysed by maltokinase: UIS43_22795.
* Dextrin => D-Glucose. Dextrin + H2O <=> D-Glucose + Dextrin (R01791, EC 3.2.1.10). Catalysed by oligo-1,6-glucosidase: UIS43_08305.
* Maltodextrin => Maltose. Maltodextrin + H2O <=> Maltose (R11262, EC 3.2.1.1). Catalysed by alpha-amylase: UIS43_26400; maltose alpha-D-glucosyltransferase / alpha-amylase: treS.
* Sucrose => D-Glucose + D-Fructose. Sucrose + H2O <=> D-Fructose + D-Glucose (R00801, EC 3.2.1.10, 3.2.1.20). Catalysed by oligo-1,6-glucosidase: UIS43_08305; alpha-glucosidase: UIS43_05145, UIS43_10440, UIS43_25200.
* D-Fructose => D-Fructose 6-phosphate. ATP + D-Fructose <=> ADP + D-Fructose 6-phosphate (R00760, EC 2.7.1.4). Catalysed by fructokinase: UIS43_16565.
* Isomaltose => D-Glucose. Isomaltose + H2O <=> alpha-D-Glucose + D-Glucose (R01718, EC 3.2.1.10). Catalysed by oligo-1,6-glucosidase: UIS43_08305.
* beta-D-Glucoside => D-Glucose. beta-D-Glucoside + H2O <=> D-Glucose + ROH (R03527, EC 3.2.1.21). Catalysed by beta-glucosidase: UIS43_19910, UIS43_26870; beta-glucosidase: UIS43_06285, UIS43_09740, UIS43_25785.
